Thermosynechococcus sp. CL-1

Carbohydrate-active enzymes of this genome, by CAZy family (locus or protein name [GenBank protein]).
Taxonomy ID: 2583530
Lineage: cellular organisms; Bacteria; Bacillati; Cyanobacteriota/Melainabacteria group; Cyanobacteriota; Cyanophyceae; Acaryochloridales; Thermosynechococcaceae; Thermosynechococcus; unclassified Thermosynechococcus
Glycoside Hydrolases (GH) in 14 proteins; GlycosylTransferases (GT) in 52 proteins; Carbohydrate Esterases (CE) in 4 proteins; Carbohydrate-Binding Modules (CBM) in 1 proteins

GH3 (1): FFX45_11460 [QEQ01931.1]
GH10 (1): FFX45_02880 [QEQ02239.1]
GH23 (1): FFX45_01220 [QEQ00128.1]
GH38 (1): FFX45_00655 [QEQ00028.1]
GH57 (3): FFX45_10685 [QEQ01798.1]; FFX45_03360 [QEQ00508.1]; FFX45_04770 [QEQ00756.1]
GH77 (1): FFX45_11990 (MalQ) [QEQ02023.1]
GH102 (1): FFX45_01385 [QEQ00158.1]
GH104 (1): FFX45_09535 [QEQ01592.1]
GH116 (1): FFX45_08685 [QEQ01446.1]
GH176 (1): FFX45_07815 [QEQ01293.1]
GHnc (1): FFX45_05770 [QEQ00931.1]
GT2 (19): FFX45_03130 [QEQ02244.1]; FFX45_11110 [QEQ01871.1]; FFX45_03040 [QEQ02243.1]; FFX45_09505 [QEQ01589.1]; FFX45_09070 [QEQ01511.1]; FFX45_06080 [QEQ00986.1]; FFX45_04635 [QEQ00735.1]; FFX45_01455 [QEQ00172.1]; FFX45_07495 [QEQ01235.1]; FFX45_06735 [QEQ01096.1]; FFX45_00170 [QEP99942.1]; FFX45_00535 [QEQ00007.1]; FFX45_09050 (fragment) [QEQ01507.1]; FFX45_00175 [QEP99943.1]; FFX45_01490 [QEQ00179.1]; FFX45_01485 [QEQ00178.1]; FFX45_08435 [QEQ01403.1]; FFX45_07490 [QEQ01234.1]; FFX45_09055 [QEQ01508.1]
GT4 (11): FFX45_11480 [QEQ01935.1]; FFX45_11030 (fragment) [QEQ02352.1]; FFX45_12875 [QEQ02185.1]; FFX45_09020 [QEQ01501.1]; FFX45_09065 (fragment) [QEQ01510.1]; FFX45_03635 [QEQ00560.1]; FFX45_05905 [QEQ00955.1]; FFX45_09040 [QEQ01505.1]; FFX45_09045 [QEQ01506.1]; FFX45_05910 [QEQ00956.1]; FFX45_00450 [QEP99991.1]
GT4+GT41 (1): FFX45_00145 [QEP99938.1]
GT5 (1): FFX45_12270 (GlgA) [QEQ02077.1]
GT9 (1): FFX45_04070 [QEQ00634.1]
GT11 (1): FFX45_01495 [QEQ00180.1]
GT19 (1): FFX45_00505 [QEQ00002.1]
GT21 (1): FFX45_02710 [QEQ00400.1]
GT28 (1): FFX45_07565 (MurG) [QEQ01248.1]
GT35 (3): FFX45_05285 [QEQ00847.1]; FFX45_02120 [QEQ00292.1]; FFX45_07770 [QEQ01285.1]
GT39 (1): FFX45_12555 [QEQ02127.1]
GT41 (1): FFX45_11045 [QEQ01862.1]
GT51 (2): FFX45_07850 [QEQ01300.1]; FFX45_06285 [QEQ01025.1]
GT117 (1): FFX45_04325 [QEQ00680.1]
GT119 (2): FFX45_01815 (RodA) [QEQ00238.1]; FFX45_05870 (RodA) [QEQ00948.1]
GT122 (1): FFX45_09025 [QEQ01502.1]
GTnc (3): FFX45_01500 [QEQ00181.1]; FFX45_09035 [QEQ01504.1]; FFX45_00690 (PseG) [QEQ00032.1]
CE4 (2): FFX45_09560 [QEQ01597.1]; FFX45_04240 [QEQ00664.1]
CE9 (1): FFX45_05355 (NagA) [QEQ00857.1]
CE11 (1): FFX45_07460 [QEQ01228.1]
CBM48+GH13 (1): FFX45_12855 (GlgB) [QEQ02181.1]